# Protein translocation > nucleus > nuclear pore complex (NPC) > nuclear basket

Organism: Solanum lycopersicum
Source: MapMan bin assignment (MapMan store resource 539)

Protein translocation > nucleus > nuclear pore complex (NPC) > nuclear basket > nucleoporin (NUP50) (2):
LOC101246934, LOC101248860

Protein translocation > nucleus > nuclear pore complex (NPC) > nuclear basket > nucleoporin (NUA) (1):
Solyc06g053570

Protein translocation > nucleus > nuclear pore complex (NPC) > nuclear basket > nucleoporin (NUP1/NUP136) (2):
- LOC101267283 (nuclear pore complex protein NUP1)
- Solyc05g055110

Identifier: 23.5.1.5
Parent bin: Protein translocation > nucleus > nuclear pore complex (NPC)
Child terms with annotated genes: Protein translocation > nucleus > nuclear pore complex (NPC) > nuclear basket > nucleoporin (NUP50) (2); Protein translocation > nucleus > nuclear pore complex (NPC) > nuclear basket > nucleoporin (NUA) (1); Protein translocation > nucleus > nuclear pore complex (NPC) > nuclear basket > nucleoporin (NUP1/NUP136) (2)
